External stimuli response > light > red/far red light > substrate adaptor module of CUL4-DDB1 ubiquitin ligase complex > component COP1
Oryza sativa Kitaake, MapMan bin assignment (PLAZA 5.0)

Identifier: 26.1.1.3.1
Parent bin: External stimuli response > light > red/far red light > substrate adaptor module of CUL4-DDB1 ubiquitin ligase complex

Genes assigned to this bin (1):
- OsKitaake02g348800
